A KEGG organism pathway
Organism: Neisseria perflava (Prokaryotes > Bacteria > Betaproteobacteria > Neisseria)
Projected from a reference pathway through KEGG orthologs, so not all of it need apply to this organism.

[Reactions]
  1-Acyl-sn-glycerol 3-phosphate => Phosphatidate. Phosphatidate + CoA <=> 1-Acyl-sn-glycerol 3-phosphate + Acyl-CoA (R02241, EC 2.3.1.51). Catalysed by 1-acyl-sn-glycerol-3-phosphate acyltransferase: LPB400_00295, LPB400_08195, LPB400_08580.
  Acyl phosphate + sn-Glycerol 3-phosphate => 1-Acyl-sn-glycerol 3-phosphate. Acyl phosphate + sn-Glycerol 3-phosphate <=> 1-Acyl-sn-glycerol 3-phosphate + Orthophosphate (R12241, EC 2.3.1.275). Catalysed by acyl phosphate:glycerol-3-phosphate acyltransferase: plsY (LPB400_08480).
  1,2-Diacyl-sn-glycerol => Phosphatidate. ATP + 1,2-Diacyl-sn-glycerol <=> ADP + Phosphatidate (R02240, EC 2.7.1.107). Catalysed by diacylglycerol kinase (ATP): LPB400_04845.
  D-Glyceraldehyde <=> D-Glycerate. D-Glyceraldehyde + NAD+ + H2O <=> D-Glycerate + NADH + H+ (R01752, EC 1.2.1.3). Catalysed by aldehyde dehydrogenase (NAD+): LPB400_04670.
  Acyl-[acyl-carrier protein] => Acyl phosphate. Acyl-[acyl-carrier protein] + Orthophosphate <=> Acyl phosphate + Acyl-carrier protein (R12240, EC 2.3.1.274). Catalysed by phosphate acyltransferase: plsX (LPB400_10505).

The pathway described above: Glycerolipid metabolism - Neisseria perflava
KEGG pathway npf00561
Class: Metabolism > Lipid metabolism
